Organism: Solanum tuberosum
Source: MapMan bin assignment (Mercator4 v7, UniTato)

Genes assigned to this bin (3):
- Soltu.DM.03G032330
- Soltu.DM.01G039000
- Soltu.DM.01G022510

MapMan bin: 27 > 3 > 1 > 4
Identifier: 27.3.1.4
Parent bin: 27 > 3 > 1
